23S rRNA modification in Bombilactobacillus bombi BI-2.5

Genome GCF_003522965.1 (Bacilli); 5 of 12 orthologous groups present.

- RlmH, 23S rRNA pseudoU1915 N3-methylase RlmH (COG1576; EC 2.1.1.177): DS830_RS07290 (WP_118900195.1, 159 aa)
- RlmL, 23S rRNA G2445 N2-methylase RlmL (COG0116; EC 2.1.1.173): DS830_RS03235 (WP_118908230.1, 375 aa)
- RluA, 23S rRNA- or tRNA-specific pseudouridine synthase RluA (COG0564; EC 5.4.99.28;EC 5.4.99.29): DS830_RS01735 (WP_240366815.1, 288 aa), DS830_RS03260 (WP_118908235.1, 304 aa), DS830_RS04925 (WP_118908470.1, 297 aa), DS830_RS05625 (WP_118908574.1, 293 aa)
- MrnC, 23S rRNA maturation mini-RNase III (COG1939; EC 3.1.26.-): DS830_RS00825 (WP_118899399.1, 137 aa)
- YhaM, 23S rRNA maturation 3'-5' exoribonuclease YhaM (COG3481): DS830_RS01760 (WP_118908020.1, 323 aa)
Not found in this genome: RlmE (COG0293), RlmF (COG3129), RlmJ (COG2961), RlmK (COG1092), RlmM (COG2933), RlmN (COG0820), RlhA (COG0826)
